CD300C: predicted functional interactions
Reactome functional interaction network. Organism: Homo sapiens.

CD300C has a predicted functional interaction (classifier score) with C1QC (0.89), C3AR1 (0.90), CD300A (0.93), CD300E (0.94), CD300LB (0.94), CD300LF (0.93), CD33 (0.88), CD4 (0.89), CD84 (0.92), CLEC4A (0.92), CSF1R (0.88), FCER1G (0.96), FCGR1A (0.93), FCGR3A (0.88), FPR3 (0.88), GPR65 (0.92), LAT2 (0.89), LILRA1 (0.91), LILRA2 (0.92), LILRA5 (0.94), LILRA6 (0.91), LILRB1 (0.90), LILRB2 (0.89), LILRB4 (0.90), LST1 (0.89), PILRA (0.94), SIRPB1 (0.90), TYROBP (0.96), VSIG4 (0.92).